Alternate Carbon Metabolism in Corynebacterium appendicis CIP 107643 DSM 44531
Subsystem of EMBL GEMs Corynebacterium appendicis CIP 107643 DSM 44531, a genome-scale metabolic model of Corynebacterium appendicis CIP 107643 DSM 44531. It holds 46 reactions and 27 genes.
The model file names no subsystems; reactions are grouped by the subsystem or pathway that their identifiers have in BiGG, VMH, KEGG or MetaCyc, so a group may be only a fragment of its pathway.

1. Arabinose-5-phosphate isomerase (A5PISO), EC 5.3.1.13
   D-Ribulose 5-phosphate ⇌ D-Arabinose 5-phosphate  (cytosol)

2. Alcohol dehydrogenase (glycerol) (ALCD19), EC 1.1.1.72
   D-Glyceraldehyde + H+ + Nicotinamide adenine dinucleotide - reduced ⇌ Glycerol + Nicotinamide adenine dinucleotide  (cytosol)
   Genes: WP_076599602.1

3. Glycerol dehydrogenase (GLYCDx), EC 1.1.1.6
   Glycerol + Nicotinamide adenine dinucleotide → Dihydroxyacetone + H+ + Nicotinamide adenine dinucleotide - reduced  (cytosol)
   Genes: WP_076598376.1

4. Glycerol kinase (GLYK), EC 2.7.1.30
   ATP + Glycerol → ADP + Glycerol 3-phosphate + H+  (cytosol)
   Genes: WP_076599475.1

5. Glycerol-3-phosphatase (G3PT), EC 3.1.3.21
   Glycerol 3-phosphate + H2O → Glycerol + Phosphate  (cytosol)
   Genes: WP_076599309.1

6. Aldehyde dehydrogenase (propanal, NADP) (ALDD3y)
   H2O + Nicotinamide adenine dinucleotide phosphate + Propanal → 2 H+ + Nicotinamide adenine dinucleotide phosphate - reduced + Propionate (n-C3:0)  (cytosol)
   Genes: WP_076599044.1

7. Acetate-CoA ligase (ADP-forming) (ACCOAL), EC 6.2.1.13
   ATP + Coenzyme A + Propionate (n-C3:0) → ADP + Phosphate + Propanoyl-CoA  (cytosol)

8. Pyruvate synthase (POR3b)
   2-Oxobutanoate + Coenzyme A + Ferredoxin (oxidized form 4:2) ⇌ CO2 + H+ + Propanoyl-CoA + Ferredoxin (reduced form 4:2)  (cytosol)

9. 3-methyl-2-oxopentanoate dehydrogenase (ferredoxin) (VOR3b)
   (S)-3-Methyl-2-oxopentanoate + Coenzyme A + Ferredoxin (oxidized form 4:2) ⇌ CO2 + H+ + 2-Methylbutanoyl-CoA + Ferredoxin (reduced form 4:2)  (cytosol)

10. Phosphate acetyltransferase (PTA2), EC 2.3.1.8
   Phosphate + Propanoyl-CoA → Coenzyme A + Propanoyl phosphate  (cytosol)
   Genes: WP_076599023.1

11. Propionate kinase (PPAKr), EC 2.7.2.15
   ADP + Propanoyl phosphate ⇌ ATP + Propionate (n-C3:0)  (cytosol)

12. Cytidine hydrolase (CYTDH), EC 3.2.2.8
   Cytidine + H2O → Cytosine + D-Ribose  (cytosol)
   Genes: WP_076598823.1

13. Ribokinase (RBK), EC 2.7.1.15
   ATP + D-Ribose → ADP + H+ + Alpha-D-Ribose 5-phosphate  (cytosol)
   Genes: WP_076599548.1

14. Ribose 5-phosphate phosphatase (R5PP)
   H2O + Alpha-D-Ribose 5-phosphate → Phosphate + D-Ribose  (cytosol)
   Genes: WP_076599309.1

15. Fructose-1-phosphate kinase (FRUK), EC 2.7.1.56
   ATP + D-Fructose 1-phosphate → ADP + D-Fructose 1,6-bisphosphate + H+  (cytosol)
   Genes: WP_076598857.1

16. Galactokinase (GALKr), EC 2.7.1.6
   ATP + D-Galactose ⇌ ADP + Alpha-D-Galactose 1-phosphate + H+  (cytosol)
   Genes: WP_076598072.1

17. Hydroxypyruvate reductase (NADH) (HPYRRx), EC 1.1.1.81
   H+ + Hydroxypyruvate + Nicotinamide adenine dinucleotide - reduced → (R)-Glycerate + Nicotinamide adenine dinucleotide  (cytosol)
   Genes: WP_076599663.1

18. Hydroxypyruvate reductase (NADPH) (HPYRRy), EC 1.1.1.81
   H+ + Hydroxypyruvate + Nicotinamide adenine dinucleotide phosphate - reduced → (R)-Glycerate + Nicotinamide adenine dinucleotide phosphate  (cytosol)
   Genes: WP_076599663.1

19. Lactaldehyde dehydrogenase (LCADi), EC 1.2.1.22
   H2O + L-Lactaldehyde + Nicotinamide adenine dinucleotide → 2 H+ + L-Lactate + Nicotinamide adenine dinucleotide - reduced  (cytosol)
   Genes: WP_076599044.1

20. Phosphoglycolate phosphatase (PGLYCP), EC 3.1.3.18
   2-Phosphoglycolate + H2O → Glycolate + Phosphate  (cytosol)
   Genes: WP_076598655.1

21. Phosphomannomutase (PMANM), EC 5.4.2.8
   D-Mannose 1-phosphate ⇌ D-Mannose 6-phosphate  (cytosol)
   Genes: WP_076599158.1 or WP_076599793.1

22. Mannose-6-phosphate isomerase (MAN6PI), EC 5.3.1.8
   D-Mannose 6-phosphate ⇌ D-Fructose 6-phosphate  (cytosol)
   Genes: WP_076599795.1 or WP_084560632.1

23. D-fructose 6-phosphate phosphatase (F6PP)
   D-Fructose 6-phosphate + H2O → D-Fructose + Phosphate  (cytosol)
   Genes: WP_076599309.1

24. Xylose isomerase (XYLI2), EC 5.3.1.5
   D-Glucose ⇌ D-Fructose  (cytosol)

25. Mannose 6-phosphate phosphatase (MN6PP)
   H2O + D-Mannose 6-phosphate → D-Mannose + Phosphate  (cytosol)
   Genes: WP_076598515.1 or WP_076599309.1

26. Hexokinase (D-mannose:ATP) (HEX4), EC 2.7.1.7
   ATP + D-Mannose → ADP + H+ + D-Mannose 6-phosphate  (cytosol)

27. Phosphopentomutase 2 (deoxyribose) (PPM2), EC 5.4.2.7
   2-Deoxy-D-ribose 1-phosphate ⇌ 2-Deoxy-D-ribose 5-phosphate  (cytosol)

28. Deoxyribose-phosphate aldolase (DRPA), EC 4.1.2.4
   2-Deoxy-D-ribose 5-phosphate → Acetaldehyde + Glyceraldehyde 3-phosphate  (cytosol)
   Genes: WP_076598096.1

29. Aldehyde dehydrogenase (acetaldehyde, NAD) (ALDD2x), EC 1.2.1.5
   Acetaldehyde + H2O + Nicotinamide adenine dinucleotide → Acetate + 2 H+ + Nicotinamide adenine dinucleotide - reduced  (cytosol)
   Genes: WP_076599044.1

30. Aldehyde dehydrogenase (acetaldehyde, NADP) (ALDD2y), EC 1.2.1.5
   Acetaldehyde + H2O + Nicotinamide adenine dinucleotide phosphate → Acetate + 2 H+ + Nicotinamide adenine dinucleotide phosphate - reduced  (cytosol)
   Genes: WP_076599044.1

31. UDPglucose 4-epimerase (UDPG4E), EC 5.1.3.2
   UDPglucose ⇌ UDPgalactose  (cytosol)
   Genes: WP_076598413.1 or WP_076598866.1

32. Uridine hydrolase (URIH), EC 3.2.2.3
   H2O + Uridine → D-Ribose + Uracil  (cytosol)
   Genes: WP_076598823.1

33. Amylomaltase (maltotriose) (AMALT1), EC 2.4.1.25
   Maltose + Maltotriose → D-Glucose + Maltotetraose  (cytosol)
   Genes: WP_076599560.1

34. Amylomaltase (maltotetraose) (AMALT2), EC 2.4.1.25
   Maltose + Maltotetraose → D-Glucose + Maltopentaose  (cytosol)
   Genes: WP_076599560.1

35. Amylomaltase (maltopentaose) (AMALT3), EC 2.4.1.25
   Maltose + Maltopentaose → D-Glucose + Maltohexaose  (cytosol)
   Genes: WP_076599560.1

36. Amylomaltase (maltohexaose) (AMALT4), EC 2.4.1.25
   Maltose + Maltohexaose → D-Glucose + Maltoheptaose  (cytosol)
   Genes: WP_076599560.1

37. Maltodextrin phosphorylase (maltoheptaose) (MLTP3), EC 2.4.1.1
   Maltoheptaose + Phosphate ⇌ D-Glucose 1-phosphate + Maltohexaose  (cytosol)
   Genes: WP_076598757.1

38. Maltodextrin phosphorylase (maltopentaose) (MLTP1), EC 2.4.1.1
   Maltopentaose + Phosphate ⇌ D-Glucose 1-phosphate + Maltotetraose  (cytosol)
   Genes: WP_076598757.1

39. Maltodextrin phosphorylase (maltohexaose) (MLTP2), EC 2.4.1.1
   Maltohexaose + Phosphate ⇌ D-Glucose 1-phosphate + Maltopentaose  (cytosol)
   Genes: WP_076598757.1

40. Phosphoglucomutase (PGMT), EC 5.4.2.5
   D-Glucose 1-phosphate ⇌ D-Glucose 6-phosphate  (cytosol)
   Genes: WP_076599881.1 or WP_084560488.1

41. Alpha,alpha-trehalose-phosphate synthase (UDP-forming) (TRE6PS), EC 2.4.1.15
   D-Glucose 6-phosphate + UDPglucose → H+ + Alpha,alpha'-Trehalose 6-phosphate + UDP  (cytosol)
   Genes: WP_076598962.1

42. Trehalose-6-phosphate hydrolase (TRE6PH), EC 3.2.1.93
   H2O + Alpha,alpha'-Trehalose 6-phosphate → D-Glucose 6-phosphate + D-Glucose  (cytosol)

43. Maltodextrin glucosidase (maltotetraose) (MLTG2)
   H2O + Maltotetraose → D-Glucose + Maltotriose  (cytosol)

44. Maltooligosyltrehalose synthase (maltotetraose) (MOTS1)
   Maltotetraose → Maltosyltrehalose  (cytosol)

45. Maltooligosyltrehalose trehalohydrolase (maltosyltrehalose) (MOTH1)
   H2O + Maltosyltrehalose → Maltose + Trehalose  (cytosol)

46. Maltose trehalose isomerase (MTI), EC 5.4.99.16
   Trehalose ⇌ Maltose  (cytosol)
   Genes: WP_076599555.1 or WP_076599606.1